# Cellular respiration > oxidative phosphorylation > NADH dehydrogenase complex > non-core modules > alpha subcomplex > component NDUFA6

Organism: Avicennia marina
Source: MapMan bin assignment (PLAZA 5.0)

Genes assigned to this bin (1):
- MSTRG.5074

Identifier: 2.4.1.4.1.5
Parent bin: Cellular respiration > oxidative phosphorylation > NADH dehydrogenase complex > non-core modules > alpha subcomplex
